Organism: Azospirillum ramasamyi. Proteins placed by automatic annotation (unreviewed entries).

Other members. Genes: DM194_26520 (A0A2U9SE01)

Pathway: nitrate reduction (assimilation) (nitrogen metabolism) in Azospirillum ramasamyi.
